Pathway: Citrate cycle (TCA cycle) - Henckelia pumila
KEGG pathway hpum00020
Organism: Henckelia pumila (Eukaryotes > Plants > Eudicots > African violet family)
Projected from a reference pathway through KEGG orthologs, so not all of it need apply to this organism.
Only part of this genome's gene assignments is listed here.
Class: Metabolism > Carbohydrate metabolism

The citrate cycle (TCA cycle, Krebs cycle) is an important aerobic pathway for the final steps of the oxidation of carbohydrates and fatty acids. The cycle starts with acetyl-CoA, the activated form of acetate, derived from glycolysis and pyruvate oxidation for carbohydrates and from beta oxidation of fatty acids. The two-carbon acetyl group in acetyl-CoA is transferred to the four-carbon compound of oxaloacetate to form the six-carbon compound of citrate. In a series of reactions two carbons in citrate are oxidized to CO2 and the reaction pathway supplies NADH for use in the oxidative phosphorylation and other metabolic processes. The pathway also supplies important precursor metabolites including 2-oxoglutarate. At the end of the cycle the remaining four-carbon part is transformed back to oxaloacetate. According to the genome sequence data, many organisms seem to lack genes for the full cycle, but contain genes for specific segments.

Citrate cycle (TCA cycle, Krebs cycle) (module M00009, partly present):
1. Acetyl-CoA + Oxaloacetate <=> Citrate. Citrate + CoA <=> Acetyl-CoA + H2O + Oxaloacetate (R00351, EC 2.3.3.1). Catalysed by citrate synthase: 140877135.
2. Citrate <=> Isocitrate. Reaction R01325 then R01900 or R01324.
3. Isocitrate => 2-Oxoglutarate. Reaction R01899 then R00268 or R00267 or R00709.
4. 2-Oxoglutarate + Enzyme N6-(lipoyl)lysine => [Dihydrolipoyllysine-residue succinyltransferase] S-succinyldihydrolipoyllysine. 2-Oxoglutarate + Thiamin diphosphate <=> 3-Carboxy-1-hydroxypropyl-ThPP + CO2 (R00621, EC 1.2.4.2). Catalysed by 2-oxoglutarate dehydrogenase E1 component: 140879879. Then: 3-Carboxy-1-hydroxypropyl-ThPP + Enzyme N6-(lipoyl)lysine <=> [Dihydrolipoyllysine-residue succinyltransferase] S-succinyldihydrolipoyllysine + Thiamin diphosphate (R03316, EC 1.2.4.2). Catalysed by 2-oxoglutarate dehydrogenase E1 component: 140879879. Alternatively: 2-Oxoglutarate + Enzyme N6-(lipoyl)lysine <=> [Dihydrolipoyllysine-residue succinyltransferase] S-succinyldihydrolipoyllysine + CO2 (R01700, EC 1.2.4.2). Catalysed by 2-oxoglutarate dehydrogenase E1 component: 140879879.
5. [Dihydrolipoyllysine-residue succinyltransferase] S-succinyldihydrolipoyllysine <=> Succinyl-CoA + Enzyme N6-(dihydrolipoyl)lysine. Succinyl-CoA + Enzyme N6-(dihydrolipoyl)lysine <=> CoA + [Dihydrolipoyllysine-residue succinyltransferase] S-succinyldihydrolipoyllysine (R02570, EC 2.3.1.61). Catalysed by 2-oxoglutarate dehydrogenase E2 component (dihydrolipoamide succinyltransferase): 140887554.
6. Enzyme N6-(dihydrolipoyl)lysine <=> Enzyme N6-(lipoyl)lysine. Enzyme N6-(dihydrolipoyl)lysine + NAD+ <=> Enzyme N6-(lipoyl)lysine + NADH + H+ (R07618, EC 1.8.1.4). Catalysed by dihydrolipoyl dehydrogenase: 140879893.
7. Succinyl-CoA <=> Succinate. GTP + Succinate + CoA <=> GDP + Orthophosphate + Succinyl-CoA (R00432, EC 6.2.1.4). Catalysed by succinyl-CoA synthetase alpha subunit: 140863680; succinyl-CoA synthetase beta subunit: 140887681. Alternatively: ITP + Succinate + CoA <=> IDP + Orthophosphate + Succinyl-CoA (R00727, EC 6.2.1.4). Catalysed by succinyl-CoA synthetase alpha subunit: 140863680; succinyl-CoA synthetase beta subunit: 140887681.
8. Succinate <=> Fumarate. Quinone + Succinate <=> Hydroquinone + Fumarate (R02164, EC 1.3.5.1). Catalysed by succinate dehydrogenase (ubiquinone) flavoprotein subunit: 140881127; succinate dehydrogenase (ubiquinone) iron-sulfur subunit: 140890787.
9. Fumarate <=> (S)-Malate. (S)-Malate <=> Fumarate + H2O (R01082, EC 4.2.1.2). Catalysed by fumarate hydratase, class II: 140878782.
10. (S)-Malate => Oxaloacetate. Reaction R00342 or R00361.

Further reactions:
* Pyruvate + Thiamin diphosphate => 2-(alpha-Hydroxyethyl)thiamine diphosphate. Pyruvate + Thiamin diphosphate <=> 2-(alpha-Hydroxyethyl)thiamine diphosphate + CO2 (R00014, EC 1.2.4.1). Catalysed by pyruvate dehydrogenase E1 component subunit alpha: 140881543.
* 2-(alpha-Hydroxyethyl)thiamine diphosphate + Enzyme N6-(lipoyl)lysine <=> [Dihydrolipoyllysine-residue acetyltransferase] S-acetyldihydrolipoyllysine + Thiamin diphosphate (R03270, EC 1.2.4.1). Catalysed by pyruvate dehydrogenase E1 component subunit alpha: 140881543.
* Oxaloacetate => Phosphoenolpyruvate. ATP + Oxaloacetate <=> ADP + Phosphoenolpyruvate + CO2 (R00341, EC 4.1.1.49). Catalysed by phosphoenolpyruvate carboxykinase (ATP): 140883001.

Modules complete in this genome:
* Citrate cycle, first carbon oxidation, oxaloacetate => 2-oxoglutarate (M00010)
* Gluconeogenesis, oxaloacetate => fructose-6P (M00003)
